MapMan bin: Cell cycle organisation > DNA replication > preinitiation > MCM replicative DNA helicase complex > component MCM3
Species: Tripterygium wilfordii
Database: MapMan bin assignment (PLAZA 5.0)
Identifier: 13.2.1.2.2
Parent bin: Cell cycle organisation > DNA replication > preinitiation > MCM replicative DNA helicase complex

Genes assigned to this bin (1):
- TWI73G0468
